Organism: Serratia symbiotica str. Tucson. Proteins placed by automatic annotation (unreviewed entries).

Sub-pathway: malonyl-CoA from acetyl-CoA
Step 1 of 1: biotin carboxylase (EC 6.3.4.14). Genes: accC (SSYM_1611, E9CMN9)
  N(6)-biotinyl-L-lysyl-[protein] + hydrogencarbonate + ATP = N(6)-carboxybiotinyl-L-lysyl-[protein] + ADP + phosphate + H(+) [RHEA:13501]
Step 1 of 1: acetyl-CoA carboxytransferase (EC 2.1.3.15). Genes: accA (SSYM_1950, E9CNF7), accD (SSYM_2488, E9CPM0)
  N(6)-carboxybiotinyl-L-lysyl-[protein] + acetyl-CoA = N(6)-biotinyl-L-lysyl-[protein] + malonyl-CoA [RHEA:54728]

Pathway: malonyl-CoA biosynthesis (lipid metabolism) in Serratia symbiotica str. Tucson.
